(R)-pantothenate biosynthesis in Prevotella vespertina

Class: Cofactor biosynthesis. Proteins placed by automatic annotation (unreviewed entries).

Sub-pathway: (R)-pantoate from 3-methyl-2-oxobutanoate
Step 1 of 2: 3-methyl-2-oxobutanoate hydroxymethyltransferase (EC 2.1.2.11). Genes: panB (F0475_06550, A0A7C9HE57)
  (6R)-5,10-methylene-5,6,7,8-tetrahydrofolate + 3-methyl-2-oxobutanoate + H2O = 2-dehydropantoate + (6S)-5,6,7,8-tetrahydrofolate [RHEA:11824]

Sub-pathway: beta-alanine from L-aspartate
Step 1 of 1: aspartate 1-decarboxylase (EC 4.1.1.11). Genes: panD (F0475_10170, A0A7C9LB60)
  L-aspartate + H(+) = beta-alanine + CO2 [RHEA:19497]

Sub-pathway: (R)-pantothenate from (R)-pantoate and beta-alanine
Step 1 of 1: pantoate--beta-alanine ligase (AMP-forming) (EC 6.3.2.1). Genes: panC (F0475_10175, A0A7C9LWB7)
  (R)-pantoate + beta-alanine + ATP = (R)-pantothenate + AMP + diphosphate + H(+) [RHEA:10912]
